EMBL GEMs Arsenicicoccus bolidensis DSM 15745: Propanoate metabolism
Organism: Arsenicicoccus bolidensis DSM 15745
3 reactions and 5 genes.
The model file names no subsystems; reactions are grouped by the subsystem or pathway that their identifiers have in BiGG, VMH, KEGG or MetaCyc, so a group may be only a fragment of its pathway.

1. Acetyl-CoA synthase (propionate), EC 6.2.1.17
   ATP + CoA + Propionate (n-C3:0) → AMP + Propanoyl-CoA + Diphosphate  (cytosol)
   Genes: WP_019284522.1 or WP_029212638.1 or WP_029212943.1

2. Propionyl-CoA carboxylase, EC 6.4.1.3
   ATP + Bicarbonate + Propanoyl-CoA → ADP + H+ + (S)-Methylmalonyl-CoA + Phosphate  (cytosol)
   Genes: WP_034251834.1

3. (S)-Methylmalonate semialdehyde:NAD+ oxidoreductase (CoA-propanoylating), EC 1.2.1.27
   CoA + NAD+ + (S)-Methylmalonate semialdehyde → CO2 + NADH + Propanoyl-CoA  (cytosol)
   Genes: WP_029212021.1

Genes: WP_019284522.1, WP_029212638.1, WP_029212943.1, WP_029212021.1, WP_034251834.1